L-arginine biosynthesis in Nocardia arthritidis

Class: Amino-acid biosynthesis. Proteins placed by automatic annotation (unreviewed entries).

Sub-pathway: N(2)-acetyl-L-ornithine from L-glutamate
Step 1 of 4: amino-acid N-acetyltransferase (EC 2.3.1.1); glutamate N-acetyltransferase (EC 2.3.1.35). Genes: argJ (F5544_16630, A0A6G9YD49)
  L-glutamate + acetyl-CoA = N-acetyl-L-glutamate + CoA + H(+) [RHEA:24292]
  N(2)-acetyl-L-ornithine + L-glutamate = N-acetyl-L-glutamate + L-ornithine [RHEA:15349]
Step 2 of 4: acetylglutamate kinase (EC 2.7.2.8). Genes: argB (F5544_16635, A0A6G9YDS1)
  N-acetyl-L-glutamate + ATP = N-acetyl-L-glutamyl 5-phosphate + ADP [RHEA:14629]
Step 3 of 4: N-acetyl-gamma-glutamyl-phosphate reductase (EC 1.2.1.38). Genes: argC (F5544_16625, A0A6G9YDG1)
  N-acetyl-L-glutamate 5-semialdehyde + phosphate + NADP(+) = N-acetyl-L-glutamyl 5-phosphate + NADPH + H(+) [RHEA:21588]
Step 4 of 4: acetylornithine transaminase (EC 2.6.1.11). Genes: argD (F5544_16640, A0A6G9YDQ5)
  N(2)-acetyl-L-ornithine + 2-oxoglutarate = N-acetyl-L-glutamate 5-semialdehyde + L-glutamate [RHEA:18049]

Sub-pathway: carbamoyl phosphate from bicarbonate
Step 1 of 1: carbamoyl-phosphate synthase (glutamine-hydrolyzing) (EC 6.3.5.5). Genes: carA (F5544_27905, A0A6G9YJR3)
  hydrogencarbonate + L-glutamine + 2 ATP + H2O = carbamoyl phosphate + L-glutamate + 2 ADP + phosphate + 2 H(+) [RHEA:18633]
  L-glutamine + H2O = L-glutamate + NH4(+) [RHEA:15889]
Step 1 of 1: carbamoyl-phosphate synthase (glutamine-hydrolyzing) (EC 6.3.5.5); carbamoyl-phosphate synthase (ammonia) (EC 6.3.4.16). Genes: carB (F5544_27900, A0A6G9YKH0)
  hydrogencarbonate + L-glutamine + 2 ATP + H2O = carbamoyl phosphate + L-glutamate + 2 ADP + phosphate + 2 H(+) [RHEA:18633]
  hydrogencarbonate + NH4(+) + 2 ATP = carbamoyl phosphate + 2 ADP + phosphate + 2 H(+) [RHEA:18029]

Sub-pathway: L-arginine from L-ornithine and carbamoyl phosphate
Step 2 of 3: argininosuccinate synthase (EC 6.3.4.5). Genes: argG (F5544_16760, A0A6G9YDC7)
  L-citrulline + L-aspartate + ATP = 2-(N(omega)-L-arginino)succinate + AMP + diphosphate + H(+) [RHEA:10932]
Step 3 of 3: argininosuccinate lyase (EC 4.3.2.1). Genes: argH (F5544_16770, A0A6G9YE00)
  2-(N(omega)-L-arginino)succinate = fumarate + L-arginine [RHEA:24020]

Not placed at a step:
Other members. Genes: argR (F5544_16650, A0A6G9YDA6)
